Organism: Bos taurus

Receptors in cell-cell communication lists:
OPRL1: listed by ConnectomeDB2025; inferred from the human pair; PMID 10369464, 10692489, 11097863, 12070757, 12967935, 22827708, 7481766, 8849681

Ligand: PNOC
Protein name: Prepronociceptin